Upstream protein: Hgf
Organism: Mus musculus (translated from human by orthology)
Modification: phosphorylation
Evidence: text mining, prediction, high-throughput screens or automatic expansion of pathway diagrams; not curated as such by hand; the effect may be indirect
Protein name: Hepatocyte growth factor

Proteins and sites reported downstream:
- Add1: Ser724 [BEL-Large-Corpus; PMID 17667909]
- Akt1: Ser473 [BEL-Large-Corpus; PMID 16397249, 17667909]
- Axl: Tyr773 [REACH, Sparser; PMID 28675785, 30760737]
- Bad: Ser136 [Sparser; PMID 20850432]
- Cav1: Tyr14 [Sparser; PMID 25148256]
- Cdk1: Thr14 [BEL-Large-Corpus; PMID 17667909]
- Cdkn1a: Thr140 [Sparser; PMID 27138567]
- Cdkn1b: Ser10 [REACH, Sparser; PMID 12507555]
- Ctnnb1: Tyr142 [REACH, Sparser; PMID 18664491, 22605996, 23641195, 26654598, 27595133, 32102932]; Ser552 [REACH; PMID 22962849]; Tyr654 [REACH; PMID 24981364, 25163657, 25747274, 29471565, 32102932]; Tyr670 [REACH; PMID 24981364]; Ser675 [REACH; PMID 32102932]
- Cttn: Tyr421 [REACH, Sparser; PMID 25518936]
- Dgka: Tyr336 [REACH; PMID 17700527]
- Dnm1l: Ser616 [REACH; PMID 31138329]; Ser622 [REACH; PMID 31138329]
- Egfr: Tyr1092 [REACH; PMID 23794705]; Tyr1197 [REACH, Sparser; PMID 23438512]
- Epha2: Ser898 [REACH, Sparser; PMID 25908849, 28294115]
- Gab1: Tyr307 [REACH, RLIMS-P, Sparser; PMID 16849525, 19737390]; Tyr373 [REACH, Sparser; PMID 19737390]; Tyr407 [REACH, Sparser; PMID 19737390]; Thr477 [Sparser; PMID 17625596]; Tyr628 [REACH; PMID 26706435]
- Insr: Tyr1175 [Sparser; PMID 30197476]; Tyr1179 [REACH, Sparser; PMID 30197476]; Tyr1180 [Sparser; PMID 30197476]
- Map2k1: Ser222 [BEL-Large-Corpus; PMID 17667909]
- Map2k2: Ser222 [BEL-Large-Corpus; PMID 17667909]; Ser226 [BEL-Large-Corpus; PMID 17667909]
- Mapk1: Thr183 [BEL-Large-Corpus; PMID 16397249, 17667909]
- Mapk3: Thr203 [BEL-Large-Corpus; PMID 16397249, 17667909]; Tyr205 [BEL-Large-Corpus; PMID 16397249, 17667909]
- Mapk8: Thr183 [BEL-Large-Corpus; PMID 17667909]
- Met: Ser983 [REACH; PMID 27147579]; Tyr1001 [BEL-Large-Corpus, REACH; PMID 16397249, 17667909, 20178463]; Tyr1228 [BEL-Large-Corpus, REACH; PMID 16397249, 17667909, 20178463]; Tyr1232 [BEL-Large-Corpus, REACH, Sparser; PMID 16397249, 17667909, 20178463, 27147579]; Tyr1233 [BEL-Large-Corpus, REACH; PMID 16397249, 17667909, 20178463]; Tyr1311 [REACH, Sparser; PMID 28534512, 34064863]; Tyr1347 [REACH, Sparser; PMID 22001117, 24362531]; Tyr1363 [Sparser; PMID 34064863]
- Mst1r: Tyr1215 [REACH; PMID 24086167]; Tyr1216 [REACH; PMID 24086167]
- Mtor: Thr308 [REACH; PMID 27147579]; Ser2448 [REACH; PMID 27147579]
- Nos3: Ser1178 [REACH; PMID 18242595]
- Prkcb: Thr642 [BEL-Large-Corpus; PMID 17667909]
- Prkcd: Thr505 [BEL-Large-Corpus; PMID 17667909]
- Ptk2: Tyr397 [REACH, Sparser; PMID 15694384]; Tyr428 [REACH, Sparser; PMID 15694384]; Ser722 [BEL-Large-Corpus; PMID 17667909]; Ser753 [BEL-Large-Corpus; PMID 17667909]
- Ptk2b: Tyr402 [REACH; PMID 29920512]
- Pxn: Tyr31 [REACH, Sparser; PMID 23524339, 26697169, 28475121]; Ser83 [Sparser; PMID 15494312]; Tyr118 [REACH; PMID 26697169]; Ser126 [REACH; PMID 23549785]; Ser178 [REACH, Sparser; PMID 23524339, 28475121]
- Rb1: Ser605 [BEL-Large-Corpus; PMID 17667909]; Ser773 [BEL-Large-Corpus; PMID 17667909]
- Rela: Ser467 [RLIMS-P; PMID 18201972]
- Relb: Ser552 [REACH; PMID 21618526]
- Spsb1: Tyr31 [BEL-Large-Corpus; PMID 15713673]
- Src: Tyr418 [REACH, Sparser; PMID 23524339]; Tyr424 [REACH, Sparser; PMID 23524339]
- Stat3: Tyr704 [REACH, Sparser; PMID 23648337, 32722178]; Tyr705 [REACH, Sparser; PMID 23648337, 32722178]; Ser727 [REACH; PMID 23648337]
- Stat6: Tyr641 [REACH, Sparser; PMID 29771943]
- Stk11: Ser431 [REACH, Sparser; PMID 19274086]
- Stmn1: Ser38 [REACH; PMID 19162178]
- Tiam1: Ser29 [REACH; PMID 26941335]
- Vcl: Tyr822 [REACH; PMID 28374776]